# Female Genital Neoplasms

Organism: Mus musculus
Source: Rat Genome Database disease ontology annotations
Further genes annotated only to more specific terms: 13355
Evidence codes: ISO sequence orthology

Tumor or cancer of the female reproductive tract (GENITALIA, FEMALE).

Genes annotated directly (1):
- Hp (haptoglobin): ISO from CTD PMID:16597321

Identifier: DOID:9007399
Synonyms: Female genital neoplasm; Female reproductive system neoplasm; Gynecologic neoplasm; Gynecologic neoplasms
Parent terms: is a female reproductive system disease; is a Urogenital Neoplasms
Child terms with annotated genes: female reproductive organ benign neoplasm (36); female reproductive organ cancer (13311); Fallopian Tube Neoplasms (4); Ovarian Neoplasms (11332); Uterine Neoplasms (10825); Vulvar Neoplasms (17); Vaginal Neoplasms (2)
